Galactose metabolism in Brachyspira intermedia PWS/A

Class: Carbohydrate metabolism. Proteins placed by automatic annotation (unreviewed entries).

Member: UDP-glucose--hexose-1-phosphate uridylyltransferase (EC 2.7.7.12). Genes: Bint_1018 (G0EM72)
  alpha-D-galactose 1-phosphate + UDP-alpha-D-glucose = alpha-D-glucose 1-phosphate + UDP-alpha-D-galactose [RHEA:13989]
Member: UDP-glucose 4-epimerase (EC 5.1.3.2). Genes: galE (Bint_0311, G0EHY2)
  UDP-alpha-D-glucose = UDP-alpha-D-galactose [RHEA:22168]
Other members. Genes: galT (Bint_1079, G0EML4)
